Organism: Citrus clementina
Source: MapMan bin assignment (PLAZA 5.0)

Methylation (10):
- LOC18042405 (probable nucleolar protein 5-2)
- LOC18044341 (probable nucleolar protein 5-2)
- LOC18045655 (probable mediator of RNA polymerase II transcription subunit 36b)
- LOC18046598 (ribosomal RNA small subunit methyltransferase, chloroplastic)
- LOC18047464 (ribosomal RNA small subunit methyltransferase)
- LOC18048201 (nucleolar protein 56)
- LOC18050568 (13 kDa ribonucleoprotein-associated protein)
- LOC18051817 (uncharacterized LOC18051817)
- LOC18055171 (13 kDa ribonucleoprotein-associated protein)
- LOC18056016 (18S rRNA (guanine-N(7))-methyltransferase RID2)

Pseudouridylation (4):
- LOC18033440 (H/ACA ribonucleoprotein complex subunit 4)
- LOC18044304 (putative ribosomal large subunit pseudouridine synthase SVR1, chloroplastic)
- LOC18049932 (H/ACA ribonucleoprotein complex subunit 3-like protein)
- LOC18052732 (H/ACA ribonucleoprotein complex non-core subunit NAF1)

MapMan bin: Protein biosynthesis > ribosome biogenesis > rRNA biosynthesis > post-transcriptional rRNA modification
Identifier: 17.1.1.2
Parent bin: Protein biosynthesis > ribosome biogenesis > rRNA biosynthesis
Child terms with annotated genes: Protein biosynthesis > ribosome biogenesis > rRNA biosynthesis > post-transcriptional rRNA modification > methylation (10); Protein biosynthesis > ribosome biogenesis > rRNA biosynthesis > post-transcriptional rRNA modification > pseudouridylation (4)
